293424.17 (emmamglass/bacterialvaginosis_interactions): Reactions with no subsystem
Organism: uncultured Gardnerella sp.
92 reactions and 42 genes.
Gene identifiers with a prefix, such as mbu:Mbur_1899, appear to be sequence matches in KEGG and can belong to other species.

1. Pled (rxn26310_c), EC 2.7.7.65
   2 GTP ⇌ cdiGMP + 2 PPi + 2 H+  (cytosol)
   Genes: mbu:Mbur_1899 or dto:TOL2_C38020 or pcay:FRD00_28285 or bsed:DN745_08300 or bmx:BMS_2753

2. ATP:adenylylsulfate 3'-phosphotransferase (rxn03372_c), EC 2.7.1.25
   Adenylylselenate + ATP ⇌ 3'-Phosphoadenylylselenate + ADP + H+  (cytosol)
   Genes: bgz:XH91_06245 or oca:OCAR_7391 or gak:X907_0578 or pmob:HG718_01310 or rpd:RPD_1153 or cgd:CR3_0514

3. Alpha-Amylase, Amy3, Putative / 1,4-Alpha-D-Glucan Glucanohydrolase, Putative (rxn31228_c), EC 3.2.1.1
   Starch ⇌ Dextrin  (cytosol)
   Genes: gvg:HMPREF0421_20243 or gva:HMPREF0424_0609

4. (S)-2-Acetolactate pyruvate-lyase (carboxylating) (rxn34626_c), EC 2.2.1.6
   2-Hydroxyethyl-ThPP + Pyruvate ⇌ TPP + (2S)-2-hydroxy-2-methyl-3-oxobutanoate  (cytosol)
   Genes: gvg:HMPREF0421_20896

5. (S)-2-Aceto-2-hydroxybutanoate pyruvate-lyase (carboxylating) (rxn31792_c), EC 2.2.1.6
   2-Oxobutyrate + 2-Hydroxyethyl-ThPP ⇌ 2-Aceto-2-hydroxybutanoate + TPP  (cytosol)
   Genes: gvg:HMPREF0421_20896

6. 2-Acetolactate pyruvate-lyase (carboxylating) (rxn33391_c), EC 2.2.1.6
   Pyruvate + 2-Hydroxyethyl-ThPP ⇌ TPP + ALCTT  (cytosol)
   Genes: gvg:HMPREF0421_20896

7. Atp:L-Selenomethione S-Adenosyltransferase (rxn03264_c), EC 2.5.1.6
   H2O + ATP + Selenomethionine ⇌ Se-Adenosylselenomethionine + Phosphate + PPi + H+  (cytosol)
   Genes: gvg:HMPREF0421_20762

8. N-Acetylmuramoyl-Ala amidohydrolase (rxn02875_c), EC 3.5.1.28
   N-Acetylmuramoyl-Ala + H2O ⇌ N-Acetyl-D-muramoate + L-Alanine  (cytosol)
   Genes: lbh:Lbuc_2119 or aur:HMPREF9243_1865 or cth:Cthe_0605

9. Protein biosynthesis (protein_rxn)
   0.25 L-Arginine + 0.5 L-Asparagine + 0.05 L-Histidine + 0.5 L-Lysine + 0.05 L-Tryptophan + 0.5 L-Alanine + 0.5 L-Aspartate + 0.05 L-Cysteine + 0.25 L-Glutamine + 0.5 L-Glutamate + 0.5 Glycine + 0.5 L-Isoleucine + 0.5 L-Leucine + 0.25 L-Methionine + 0.5 L-Phenylalanine + 0.25 L-Proline + 0.5 L-Serine + 0.5 L-Threonine + 0.25 L-Tyrosine + 0.5 L-Valine + H2O + 20 ATP → Protein biosynthesis + 20 ADP + 20 Phosphate  (cytosol)

10. Biomass Reaction (biomass_GmPos)
   0.4 Protein biosynthesis + 0.15 RNA transcription + 0.05 DNA replication + 0.05 Lipid + 0.2 Cell Wall polymer + 0.2 Cofactor Pool + 20 H2O + 20 ATP → Biomass + 20 ADP + 20 Phosphate  (cytosol)

11. aminopeptidase (ala-his) (rxn30239_c)
   L-ala-L-his + H2O ⇌ L-Alanine + L-Histidine  (cytosol)

12. aminopeptidase (met-ala) (rxn30247_c)
   L-met-L-ala + H2O ⇌ L-Alanine + L-Methionine  (cytosol)

13. aminopeptidase (ala-gln) (rxn30241_c)
   L-ala-L-gln + H2O ⇌ L-Alanine + L-Glutamine  (cytosol)

14. aminopeptidase (ala-leu) (rxn30240_c)
   L-ala-L-leu + H2O ⇌ L-Alanine + L-Leucine  (cytosol)

15. Os03g0599800 protein (rxn21936_c), EC 5.4.99.30
   UDP-L-arabinofuranose ⇌ UDP-L-arabinose  (cytosol)
   Genes: gva:HMPREF0424_1179 or agv:OJF2_40660

16. O3-Acetyl-L-serine acetate-lyase (adding hydrogen sulfide) (rxn33241_c), EC 2.5.1.47, 2.5.1.49
   H2S2O3 + O-Acetyl-L-serine + trdrd ⇌ Sulfite + Acetate + H+ + L-Cysteine + trdox  (cytosol)
   Genes: gvg:HMPREF0421_21031 or pfla:Pflav_073950

17. Citrate Oxaloacetate-Lyase (Forming Acetate From The Pro-S Carboxymethyl Group Of Citrate) (rxn00265_c), EC 4.1.3.6
   Citrate ⇌ Acetate + Oxaloacetate  (cytosol)

18. Hydrogen Sulfide Nadp Oxidoreductase (rxn31408_c)
   3 H2O + NADP + H2S ⇌ NADPH + 5 H+ + Sulfite  (cytosol)

19. Amp,Sulfite:Thioredoxin-Disulfide Oxidoreductase(Adenosine-5'-Phosphosulfate-Forming) (rxn05256_c), EC 1.8.4.10
   APS + trdrd ⇌ AMP + H+ + Sulfite + trdox  (cytosol)

20. biotin synthase (ala-L producing) (rxn10089_c)
   L-Cysteine + Dethiobiotin → L-Alanine + 2 H+ + BIOT  (cytosol)

21. Cofactor Pool (cofactor_rxn)
   0.005 Mn2+ + 0.005 Na+ + 0.005 Ca2+ + 0.005 Fe2+ + 0.005 K+ + 0.005 BIOT + 0.005 PAN + 0.005 Pyridoxol + 0.005 Folate + 0.005 Nicotinamide + 0.005 ABEE + 0.005 Riboflavin + 0.005 Thiamin + 0.005 Co2+ + 0.005 Mg + 0.005 Cl- + 0.005 Acetyl-CoA + 0.0005 CoA + 0.0005 FAD + 0.005 NAD + 0.005 NADH + 0.005 NADP + 0.005 NADPH + 0.005 ATP + 0.005 ADP + 0.5 Phosphate + 0.005 PPi + 0.005 GTP + 0.005 GDP → Cofactor Pool  (cytosol)

22. Monocarboxylic acid amide amidohydrolase (rxn06522_c), EC 3.5.1.4
   Monocarboxylic acid amide + H2O ⇌ Carboxylic acid + NH3  (cytosol)
   Genes: lagg:B0E33_10030

23. CTP:tRNA cytidylyltransferase (rxn16221_c), EC 2.7.7.72
   tRNA with a 3' cytidine + CTP ⇌ tRNA with a 3' CC + PPi + H+  (cytosol)
   Genes: chu:CHU_2535 or xop:PXO_04446

24. ATP:tRNA adenylyltransferase (rxn16223_c), EC 2.7.7.72
   tRNA with a 3' CC + ATP ⇌ tRNA with a 3' CCA end + PPi + H+  (cytosol)
   Genes: chu:CHU_2535 or xop:PXO_04446

25. biotin carboxylase (rxn34708_c), EC 6.3.4.14
   ATP + H2CO3 + Holo-[carboxylase] ⇌ Carboxybiotin-carboxyl-carrier protein + ADP + Phosphate + H+  (cytosol)
   Genes: gva:HMPREF0424_1199

26. tRNA-guanine:queuine tRNA-ribosyltransferase (rxn06485_c), EC 2.4.2.29
   Base Q + tRNA guanine ⇌ tRNA queuine + Guanine  (cytosol)
   Genes: gvh:HMPREF9231_0066

27. R05617_c (rxn31476_c)
   14 Farnesylfarnesylgeraniol + 37 1-4-Dihydroxy-2-naphthoate ⇌ 47 2dmmq7 + 27 CO2 + 14 PPi + 135 H+  (cytosol)
   Genes: gva:HMPREF0424_0615

28. precorrin-6Y C5,15-methyltransferase (decarboxylating) (rxn04051_c), EC 2.1.1.132
   Cobalt-precorrin 6B + 2 S-Adenosyl-L-methionine ⇌ Cobalt-precorrin 8 + CO2 + 2 S-Adenosyl-homocysteine + H+  (cytosol)
   Genes: lsg:lse_1075

29. dTDPglucose 4-epimerase (rxn32605_c), EC 5.1.3.2
   dTDPglucose ⇌ dTDP-galactose  (cytosol)
   Genes: gvg:HMPREF0421_21174

30. ATP:N-acetyl-D-glucosamine 1-phosphotransferase (rxn15882_c), EC 2.7.1.162
   ATP + N-Acetyl-beta-D-glucosamine ⇌ 2-acetamido-2-deoxy-1-O-phosphonato-alpha-D-glucopyranose + ADP + H+  (cytosol)
   Genes: mro:MROS_1678

31. ATP:N-acetyl-D-hexosamine 1-phosphotransferase (rxn15880_c), EC 2.7.1.162
   N-Acetyl-D-hexosamine + ATP ⇌ 2-acetamido-2-deoxy-1-O-phosphonato-alpha-D-glucopyranose + ADP + H+  (cytosol)
   Genes: bbf:BBB_0978

32. Cyanoglycoside glucohydrolase (rxn32425_c), EC 3.2.1.21
   Cyanoglycoside + H2O ⇌ Cyanohydrin + D-Glucose  (cytosol)
   Genes: now:GBF35_11770

33. B-Galactosidase (rxn29965_c), EC 3.2.1.108, 3.2.1.23
   D-Glucose + Galactose → LACT + H2O  (cytosol)
   Genes: alus:STSP2_02529 or lrs:PX52LOC_03356 or bbp:BBPR_0482 or stv:V470_03170

34. Fructokinase (rxn33497_c), EC 2.7.1.1, 2.7.1.4
   ATP + D-Fructose ⇌ ADP + H+ + D-fructose-6-phosphate  (cytosol)
   Genes: gvh:HMPREF9231_0350

35. Decaprenyl diphosphate synthase (rxn39069_c)
   7 Isopentenyldiphosphate + Farnesyldiphosphate ⇌ (E,E,E,E,E,E,E,Z,Z) Decaprenyl diphosphate + 7 PPi + 7 H+  (cytosol)

36. undecaprenyl-diphosphate synthase (rxn30323_c)
   (E,E,E,E,E,E,E,Z,Z) Decaprenyl diphosphate + Isopentenyldiphosphate ⇌ PPi + H+ + Bactoprenyl diphosphate  (cytosol)

37. AcylCarrierProteinSynthase (rxn21132_c)
   H2O + CoA → Adenosine 3-5-bisphosphate + 2 H+ + Phosphopantetheine  (cytosol)

38. 3'(2'),5'-BISPHOSPHATE-NUCLEOTIDASE-RXN (rxn32810_c), EC 3.1.3.7
   Adenosine 3-5-bisphosphate + H2O → Phosphate + AMP  (cytosol)
   Genes: dal:Dalk_2742 or gvh:HMPREF9231_1063 or kst:KSMBR1_2007

39. CDP-Diacylglycerol pyrophostatase (n-C16:0) (rxn08202_c), EC 3.6.1.26
   CDP-1,2-dihexadecanoylglycerol + H2O ⇌ CMP + H+ + 1,2-dihexadecanoyl-sn-glycerol 3-phosphate  (cytosol)

40. palmitoyl-1-acylglycerol-3-phosphate O-acyltransferase (rxn10211_c), EC 2.3.1.51
   1-hexadecanoyl-sn-glycerol 3-phosphate + Palmitoyl-CoA ⇌ 1,2-dihexadecanoyl-sn-glycerol 3-phosphate + CoA  (cytosol)

41. diacylglycerol kinase (n-C16:0) (rxn34879_c), EC 2.7.1.107
   ATP + 1,2-Diacyl-sn-glycerol dihexadecanoyl ⇌ ADP + 1,2-dihexadecanoyl-sn-glycerol 3-phosphate  (cytosol)

42. Phosphatidylglycerol synthase (n-C16:0) (rxn09111_c), EC 2.7.8.5
   Glycerol-3-phosphate + CDP-1,2-dihexadecanoylglycerol ⇌ Phosphatidylglycerophosphate dihexadecanoyl + CMP  (cytosol)

43. Lipid composition (lipid_rxn)
   0.005 Phosphatidylglycerophosphate ditetradecanoyl + 0.005 Phosphatidylglycerophosphate dihexadecanoyl + 0.005 Phosphatidylglycerol dioctadecanoyl + 0.005 Diglucosyl-1,2 dipalmitoylglycerol + 0.005 Diglucosyl-1,2 dimyristoylglycerol + 0.005 Monoglucosyl-1,2 dipalmitoylglycerol + 0.005 Monoglucosyl-1,2 dimyristoylglycerol → Lipid  (cytosol)

44. Peptidoglycan synthesis (peptidoglycan_rxn)
   Undecaprenyl-diphospho-N-acetylmuramoyl-(N-acetylglucosamine)-L-alanyl-gamma-D-glutamyl-L-lysyl-D-alanyl-D-alanine + Undecaprenyl-diphospho-N-acetylmuramoyl--N-acetylglucosamine-L-ala-D-glu-meso-2-6-diaminopimeloyl-D-ala-D-ala + 4 ATP + H2O → generic peptidoglycan (mass) + Bactoprenyl diphosphate + 0.5 D-Alanine + 4 ADP + 4 Phosphate  (cytosol)

45. UDP-N-acetylmuramoyl-L-alanyl-D-gamma-glutamyl-meso-2,6-diaminopimelate-D-alanine L,D-carboxypeptidase (rxn09359_c)
   UDP-N-acetylmuramoyl-L-alanyl-D-gamma-glutamyl-meso-2,6-diaminopimelate-D-alanine + H2O ⇌ D-Alanine + UDP-N-acetylmuramoyl-L-alanyl-D-gamma-glutamyl-meso-2-6-diaminopimelate  (cytosol)

46. Gram positive cell wall biosynthesis (GmPos_cellwall)
   0.05 Teichoic acid + 1.5 generic peptidoglycan (mass) → Cell Wall polymer  (cytosol)

47. Teichoic acid biosynthesis (teichoicacid_rxn)
   CDPglycerol + N-Acetyl-beta-D-mannosaminyl-1,4-N-acetyl-D- glucosaminyldiphosphoundecaprenol → Teichoic acid + CMP  (cytosol)

48. Pyruvate Oxidase (2) (rxn10878_c)
   H2O + 1.5 O2 + Phosphate + Pyruvate + H+ ⇌ CO2 + 2 H2O2 + Acetylphosphate  (cytosol)

49. DNA replication (dna_rxn)
   dATP + 0.5 dCTP + TTP + 0.5 dGTP + 4 ATP + H2O → DNA replication + 4 ADP + 4 Phosphate + PPi  (cytosol)

50. palmitoyl-UDP-glucosyltransferase (monoglucosyl) (rxn10280_c)
   1,2-Diacyl-sn-glycerol dihexadecanoyl + UDP-glucose ⇌ Monoglucosyl-1,2 dipalmitoylglycerol + UDP  (cytosol)

51. palmitoyl-UDP-glucosyltransferase (diglucosyl) (rxn10271_c)
   UDP-glucose + Monoglucosyl-1,2 dipalmitoylglycerol ⇌ Diglucosyl-1,2 dipalmitoylglycerol + UDP  (cytosol)

52. Myristicoyl-CoA desaturase (n-C14:0CoA -> n-C14:1CoA) (rxn09460_c)
   NADPH + O2 + 2 H+ + Myristoyl-CoA ⇌ 2 H2O + NADP + Tetradecenoyl-CoA  (cytosol)

53. Fatty acid oxidation (double bond on odd num. carbon), peroxisomal (rxn09471_c)
   Tetradecenoyl-CoA + 6 H2O + 6 NAD + 5 O2 + 6 CoA ⇌ 6 NADH + 7 Acetyl-CoA + 5 H2O2 + 7 H+  (cytosol)

54. Threonine dehydrogenase (rxn13847_c)
   Acetyl-CoA + Glycine + H2 → CoA + L-Threonine  (cytosol)

55. fatty acid oxidation (tetradecansoyl-CoA), peroxisomal (rxn09463_c)
   3 H2O + 3 NAD + 3 O2 + 3 CoA + Lignoceroyl-CoA ⇌ 3 NADH + 3 Acetyl-CoA + 3 H2O2 + 3 H+ + strcoa  (cytosol)

56. stearoyl-1-acylglycerol-3-phosphate O-acyltransferase (rxn10213_c), EC 2.3.1.51
   strcoa + 1-octadecanoyl-sn-glycerol 3-phosphate + H+ ⇌ CoA + 1,2-dioctadecanoyl-sn-glycerol 3-phosphate  (cytosol)

57. cardiolipin hydrolase (periplasm, n-C18:0) (rxn08224_c)
   cardiolipin tetraoctadecanoyl + H2O ⇌ 1,2-dioctadecanoyl-sn-glycerol 3-phosphate + Phosphatidylglycerol dioctadecanoyl  (cytosol)

58. cardiolipin synthase (periplasmic, n-C18:0) (rxn08231_c)
   2 Phosphatidylglycerol dioctadecanoyl ⇌ cardiolipin tetraoctadecanoyl + Glycerol  (cytosol)

59. Glycerol-3-Phosphate: Acyl-Coa Acyltransferase (16:0) (rxn10202_c), EC 2.3.1.15
   H+ + Glycerol-3-phosphate + Palmitoyl-CoA ⇌ CoA + 1-hexadecanoyl-sn-glycerol 3-phosphate  (cytosol)

60. Hydrogen-sulfide:ferredoxin oxidoreductase (rxn11987_c), EC 1.8.7.1
   3 H2O + Selenide + 6 Oxidizedferredoxin ⇌ 7 H+ + Selenite + 6 Reducedferredoxin  (cytosol)

61. Hydrogen selenide:NADP+ oxidoreductase (rxn06418_c), EC 1.8.1.2
   3 H2O + 3 NADPH + Selenide ⇌ 3 NADP + 10 H+ + Selenite  (cytosol)

62. diacylglycerol kinase (n-C14:0) (rxn08295_c), EC 2.7.1.107
   1,2-Diacyl-sn-glycerol ditetradecanoyl + ATP ⇌ ADP + 1,2-ditetradecanoyl-sn-glycerol 3-phosphate  (cytosol)

63. myristoyl-1-acylglycerol-3-phosphate O-acyltransferase (rxn10212_c), EC 2.3.1.51
   Myristoyl-CoA + 1-tetradecanoyl-sn-glycerol 3-phosphate + H+ ⇌ 1,2-ditetradecanoyl-sn-glycerol 3-phosphate + CoA  (cytosol)

64. CDP-Diacylglycerol pyrophostatase (n-C14:0) (rxn08200_c), EC 3.6.1.26
   CDP-1,2-ditetradecanoylglycerol + H2O ⇌ CMP + H+ + 1,2-ditetradecanoyl-sn-glycerol 3-phosphate  (cytosol)

65. UTP:Sedoheptulose 7-phosphate 1-phosphotransferase (rxn01347_c), EC 2.7.1.11
   UTP + Sedoheptulose7-phosphate ⇌ UDP + H+ + Sedoheptulose 1,7-bisphosphate  (cytosol)

66. aminopeptidase (pro-gly) (rxn08133_c), EC 3.4.11.2
   L-Prolinylglycine + H2O → Glycine + 2 H+ + L-Proline  (cytosol)

67. Ornithine Ketoacid Aminotransferase (rxn38906_c), EC 2.6.1.13
   Glyoxalate + Ornithine ⇌ Glycine + L-Glutamate5-semialdehyde  (cytosol)

68. Methenyltetrahydrofolate cyclohydrolase (rxn34053_c), EC 3.5.4.9
   H2O + 5-Methyltetrahydrofolate → 4 H+ + 10-Formyltetrahydrofolate  (cytosol)

69. Sodium Pump (rxn18910_c), EC 3.6.3.9, 7.2.2.l
   2 K+ [extracellular] + 3 Na+ [extracellular] + H2O [extracellular] + ATP [cytosol] ⇌ ADP [cytosol] + Phosphate [cytosol] + H+ [cytosol] + 2 K+ [cytosol] + 3 Na+ [cytosol]

70. Nicotinate Nucleotide Pyrophosphate Phosphoribosyltransferase Carboxylating (rxn31437_c)
   3 Quinolinate + H+ + 5 PRPP → 6 PPi + 13 CO + 3 Nicotinate ribonucleotide  (cytosol)

71. 5',5'''-P-1,P-4-tetraphosphate phosphorylase (rxn12854_c)
   ADP + GTP + H+ ⇌ H2O + Phosphate + AppppA  (cytosol)

72. Pyridoxal 5'-Phosphate Synthase (Glutamine Hydrolyzing) (rxn23024_c), EC 4.3.3.6
   NH3 + ribose-5-phosphate + Glyceraldehyde3-phosphate → Pyridoxal phosphate + 4 H2O + Phosphate + H+  (cytosol)

73. rxn41598_c, EC 1.18.6.2
   40 H2O + 40 ATP + N2 + 12 Reduced-ferredoxins ⇌ 40 ADP + 40 Phosphate + 2 NH3 + 26 H+ + 3 H2 + 12 Oxidized-ferredoxins  (cytosol)

74. Phosphatidylglycerol synthase (n-C14:0) (rxn09109_c), EC 2.7.8.5
   Glycerol-3-phosphate + CDP-1,2-ditetradecanoylglycerol ⇌ Phosphatidylglycerophosphate ditetradecanoyl + CMP  (cytosol)

75. L-Aspartate:ammonia ligase (ADP-forming) (rxn00339_c), EC 6.3.1.4
   ATP + NH3 + L-Aspartate → L-Asparagine + ADP + Phosphate + H+  (cytosol)

76. UDP-N-acetylmuramate:L-alanyl-gamma-D-glutamyl-meso-diaminopimelate-D-alanine ligase (rxn09360_c)
   ATP + UDP-MurNAc + L-alanine-D-glutamate-meso-2,6-diaminoheptanedioate-D-alanine ⇌ UDP-N-acetylmuramoyl-L-alanyl-D-gamma-glutamyl-meso-2,6-diaminopimelate-D-alanine + ADP + Phosphate + H+  (cytosol)

77. fatty-acid--CoA ligase (n-C24:0), peroxisomal (rxn09446_c)
   tetracosanoate + ATP + CoA → Lignoceroyl-CoA + PPi + AMP + H+  (cytosol)

78. (E)-Octaprenyl-Diphosphate:Isopentenyl-Diphosphate Octaprenyltranstransferase (rxn05028_c), EC 2.5.1.-, 2.5.1.84, 2.5.1.85
   Isopentenyldiphosphate + Farnesylfarnesylgeraniol → Solanesyl diphosphate + PPi + H+  (cytosol)

79. OPPSYN-RXN (rxn38904_c), EC 2.5.1.-
   Solanesyl diphosphate + Isopentenyldiphosphate → PPi + H+ + (2E,6E,10E,14E,18E,22E,26E,30E,34E)-3,7,11,15,19,23,27,31,35,39-decamethyltetraconta-2,6,10,14,18,22,26,30,34,38-decaen-1-yl diphosphate  (cytosol)

80. undecaprenyl-diphosphate synthase (rxn30322_c)
   (2E,6E,10E,14E,18E,22E,26E,30E,34E)-3,7,11,15,19,23,27,31,35,39-decamethyltetraconta-2,6,10,14,18,22,26,30,34,38-decaen-1-yl diphosphate + Isopentenyldiphosphate → PPi + H+ + Bactoprenyl diphosphate  (cytosol)

81. Protoporphyrinogen oxidase (rxn28460_c), EC 1.3.3.4
   3 O2 + 6 H+ + ProtoporphyrinogenIX ⇌ 6 H2O + Protoporphyrin  (cytosol)

82. protoporphyrinogen oxidase anaerobic (rxn13893_c)
   ProtoporphyrinogenIX ⇌ 6 H+ + Protoporphyrin  (cytosol)

83. myristoyl-UDP-glucosyltransferase (monoglucosyl) (rxn10281_c)
   UDP-glucose + 1,2-Diacyl-sn-glycerol ditetradecanoyl ⇌ UDP + Monoglucosyl-1,2 dimyristoylglycerol  (cytosol)

84. myristoyl-UDP-glucosyltransferase (diglucosyl) (rxn10272_c)
   Monoglucosyl-1,2 dimyristoylglycerol + UDP-glucose ⇌ Diglucosyl-1,2 dimyristoylglycerol + UDP  (cytosol)

85. myristoyl-glycerol-3-phosphate O-acyltransferase (rxn10203_c), EC 2.3.1.15
   Glycerol-3-phosphate + Myristoyl-CoA ⇌ CoA + 1-tetradecanoyl-sn-glycerol 3-phosphate  (cytosol)

86. CTP:D-fructose-6-phosphate 1-phosphotransferase (rxn15063_c), EC 2.7.1.11
   CTP + 6-O-phosphonato-beta-D-fructofuranose ⇌ 1,6-di-O-phosphonato-beta-D-fructofuranose + H+ + CDP  (cytosol)

87. R08125 (rxn15721_c), EC 3.5.-.-
   H2O + Fructoselysine 6-phosphate ⇌ L-Lysine + 6-O-phosphonato-alpha-D-glucopyranose  (cytosol)

88. Glucose 6-Phosphate Dehydrogenase (G6P-A) (rxn35355_c), EC 1.1.1.49
   NADP + 6-O-phosphonato-alpha-D-glucopyranose ⇌ NADPH + H+ + 6-phospho-D-glucono-1-5-lactone  (cytosol)
   Genes: gva:HMPREF0424_0185

89. RNA transcription (rna_rxn)
   0.5 CTP + 0.5 UTP + 2 ATP + 0.5 GTP + H2O → RNA transcription + 2 ADP + 2 Phosphate + PPi  (cytosol)

90. rxn40643_c, EC 1.14.14.47
   4 O2 + 2 L-Arginine + 4 H+ + 3 Reduced-flavodoxins ⇌ 4 H2O + 2 Citrulline + 2 NO + 3 Oxidized-flavodoxins  (cytosol)

91. nitric oxide, NAD(P)H2:oxygen oxidoreductase (rxn03990_c), EC 1.14.12.17
   NADH + 2 O2 + 2 NO → 2 Nitrate + NAD + H+  (cytosol)

92. Nitrite:Nitrite Oxidoreductase (rxn16597_c), EC 1.7.6.1
   3 Nitrite ⇌ H2O + H+ + Nitrate + 2 NO  (cytosol)